Organism: Zea mays

Receptors in cell-cell communication lists:
A0A3L6DCB3: listed by PlantPhoneDB; from orthologs
A0A3L6DCT9: listed by PlantPhoneDB; from orthologs
A0A3L6DIG4: listed by PlantPhoneDB; from orthologs
LOC100193715: listed by PlantPhoneDB; from orthologs
LOC103639167: listed by PlantPhoneDB; from orthologs

Ligand: LOC103645929